# Histidine metabolism - Moraxella bovoculi
KEGG pathway mbl00340
Organism: Moraxella bovoculi (Prokaryotes > Bacteria > other Gammaproteobacteria > Moraxella)
Projected from a reference pathway through KEGG orthologs, so not all of it need apply to this organism.
Class: Metabolism > Amino acid metabolism

[Histidine biosynthesis, PRPP => histidine (module M00026, complete in this genome)]
1. 5-Phospho-alpha-D-ribose 1-diphosphate <=> 1-(5-Phospho-D-ribosyl)-ATP. 1-(5-Phospho-D-ribosyl)-ATP + Diphosphate <=> ATP + 5-Phospho-alpha-D-ribose 1-diphosphate (R01071, EC 2.4.2.17). Catalysed by ATP phosphoribosyltransferase: hisG (AAX09_00950); ATP phosphoribosyltransferase regulatory subunit: AAX09_05665.
2. 1-(5-Phospho-D-ribosyl)-ATP => Phosphoribosyl-AMP. 1-(5-Phospho-D-ribosyl)-ATP + H2O <=> Phosphoribosyl-AMP + Diphosphate (R04035, EC 3.6.1.31). Catalysed by phosphoribosyl-AMP cyclohydrolase / phosphoribosyl-ATP pyrophosphohydrolase: AAX09_00515.
3. Phosphoribosyl-AMP => 5-(5-Phospho-D-ribosylaminoformimino)-1-(5-phosphoribosyl)-imidazole-4-carboxamide. Phosphoribosyl-AMP + H2O <=> 5-(5-Phospho-D-ribosylaminoformimino)-1-(5-phosphoribosyl)-imidazole-4-carboxamide (R04037, EC 3.5.4.19). Catalysed by phosphoribosyl-AMP cyclohydrolase / phosphoribosyl-ATP pyrophosphohydrolase: AAX09_00515.
4. 5-(5-Phospho-D-ribosylaminoformimino)-1-(5-phosphoribosyl)-imidazole-4-carboxamide <=> N-(5'-Phospho-D-1'-ribulosylformimino)-5-amino-1-(5''-phospho-D-ribosyl)-4-imidazolecarboxamide (R04640, EC 5.3.1.16). Catalysed by phosphoribosylformimino-5-aminoimidazole carboxamide ribotide isomerase: AAX09_01815.
5. N-(5'-Phospho-D-1'-ribulosylformimino)-5-amino-1-(5''-phospho-D-ribosyl)-4-imidazolecarboxamide => D-erythro-1-(Imidazol-4-yl)glycerol 3-phosphate. N-(5'-Phospho-D-1'-ribulosylformimino)-5-amino-1-(5''-phospho-D-ribosyl)-4-imidazolecarboxamide + L-Glutamine <=> D-erythro-1-(Imidazol-4-yl)glycerol 3-phosphate + 1-(5'-Phosphoribosyl)-5-amino-4-imidazolecarboxamide + L-Glutamate (R04558, EC 4.3.2.10). Catalysed by imidazole glycerol-phosphate synthase subunit HisF: AAX09_00790; imidazole glycerol-phosphate synthase subunit HisH: hisH (AAX09_00070).
6. D-erythro-1-(Imidazol-4-yl)glycerol 3-phosphate => 3-(Imidazol-4-yl)-2-oxopropyl phosphate. D-erythro-1-(Imidazol-4-yl)glycerol 3-phosphate <=> 3-(Imidazol-4-yl)-2-oxopropyl phosphate + H2O (R03457, EC 4.2.1.19). Catalysed by imidazoleglycerol-phosphate dehydratase: AAX09_00065.
7. 3-(Imidazol-4-yl)-2-oxopropyl phosphate <=> L-Histidinol phosphate. L-Histidinol phosphate + 2-Oxoglutarate <=> 3-(Imidazol-4-yl)-2-oxopropyl phosphate + L-Glutamate (R03243, EC 2.6.1.9). Catalysed by histidinol-phosphate aminotransferase: AAX09_00960.
8. L-Histidinol phosphate => L-Histidinol. Reaction R03013. No gene is listed for this step.
9. L-Histidinol => L-Histidinal. L-Histidinol + NAD+ <=> L-Histidinal + NADH + H+ (R03012, EC 1.1.1.23). Catalysed by histidinol dehydrogenase: AAX09_00955.
10. L-Histidinal => L-Histidine. L-Histidinal + H2O + NAD+ <=> L-Histidine + NADH + H+ (R01163, EC 1.1.1.23). Catalysed by histidinol dehydrogenase: AAX09_00955.

[Modules complete in this genome]
  Histidine biosynthesis, PRPP => histidine (M00026)
